Phenylalanine metabolism - Bacteroides ovatus
KEGG pathway boa00360
Organism: Bacteroides ovatus (Prokaryotes > Bacteria > Bacteroidota > Bacteroides)
Projected from a reference pathway through KEGG orthologs, so not all of it need apply to this organism.
Class: Metabolism > Amino acid metabolism

Reactions:
Phenylacetic acid => Phenylacetyl-CoA. ATP + Phenylacetic acid + CoA <=> AMP + Diphosphate + Phenylacetyl-CoA (R02539, EC 6.2.1.30). Catalysed by phenylacetate-CoA ligase: Bovatus_01155, Bovatus_04063.
Phenylacetyl-CoA => Phenylacetic acid. Phenylacetyl-CoA + H2O <=> Phenylacetic acid + CoA (R09840, EC 3.1.2.-). Catalysed by acyl-CoA thioesterase: paaI (Bovatus_03469).
Phenylpyruvate <=> L-Phenylalanine. L-Phenylalanine + 2-Oxoglutarate <=> Phenylpyruvate + L-Glutamate (R00694, EC 2.6.1.1, 2.6.1.9). Catalysed by aspartate aminotransferase: aspC (Bovatus_01560), Bovatus_02396; histidinol-phosphate aminotransferase: hisC_1 (Bovatus_00097), hisC_2 (Bovatus_03503).
